Oxidative phosphorylation - Xanthomonas fragariae
KEGG pathway xfr00190
Organism: Xanthomonas fragariae (Prokaryotes > Bacteria > other Gammaproteobacteria > Xanthomonas)
Projected from a reference pathway through KEGG orthologs, so not all of it need apply to this organism.
Class: Metabolism > Energy metabolism

Reactions
* Succinate + Quinone => Fumarate + Hydroquinone. Quinone + Succinate <=> Hydroquinone + Fumarate (R02164, EC 1.3.5.1). Catalysed by succinate dehydrogenase flavoprotein subunit: BER92_11560; succinate dehydrogenase iron-sulfur subunit: BER92_11550; succinate dehydrogenase cytochrome b subunit: BER92_11570; succinate dehydrogenase membrane anchor subunit: BER92_11565.
* Ubiquinone + NADH + H+ => Ubiquinol + NAD+. Ubiquinone + NADH + H+ + 4 H+ <=> Ubiquinol + NAD+ + 4 H+ (R11945, EC 7.1.1.2). Catalysed by NADH-quinone oxidoreductase subunit A: BER92_07240; NADH-quinone oxidoreductase subunit B: BER92_07245; NADH-quinone oxidoreductase subunit C: BER92_07250; NADH-quinone oxidoreductase subunit D: BER92_07255; NADH-quinone oxidoreductase subunit E: BER92_07260; NADH-quinone oxidoreductase subunit F: BER92_07265; NADH-quinone oxidoreductase subunit G: BER92_07270; NADH-quinone oxidoreductase subunit H: BER92_07275; NADH-quinone oxidoreductase subunit I: BER92_07280; NADH-quinone oxidoreductase subunit J: BER92_07285; NADH-quinone oxidoreductase subunit K: BER92_07290; NADH-quinone oxidoreductase subunit L: BER92_07295; NADH-quinone oxidoreductase subunit M: BER92_07300; NADH-quinone oxidoreductase subunit N: BER92_07305.

Other genes on the map
* BER92_06880: ubiquinol-cytochrome c reductase iron-sulfur subunit [K00411; EC 7.1.1.8]
* BER92_06885: cytochrome B [K00412]
* BER92_06890: ubiquinol cytochrome C oxidoreductase [K00413]
* BER92_18260: protoheme IX farnesyltransferase [K02257; EC 2.5.1.141]
* BER92_14795: cytochrome o ubiquinol oxidase subunit IV [K02300]
* BER92_18285: MFS transporter [K02276; EC 7.1.1.9]
* BER92_18295: cytochrome c oxidase subunit I [K02274; EC 7.1.1.9]
* BER92_18300: cytochrome c oxidase subunit II [K02275; EC 7.1.1.9]
* BER92_18290: cytochrome c oxidase assembly protein [K02258]
* BER92_18265: cytochrome oxidase assembly protein [K02259; EC 1.17.99.9]
* BER92_14800: cytochrome o ubiquinol oxidase subunit III [K02299]
* BER92_14805: cytochrome o ubiquinol oxidase subunit I [K02298; EC 7.1.1.3]
* BER92_14810: ubiquinol oxidase subunit II [K02297; EC 7.1.1.3]
* BER92_15905: F0F1 ATP synthase subunit alpha [K02111; EC 7.1.2.2, 7.2.2.1]
* BER92_15895: F0F1 ATP synthase subunit beta [K02112; EC 7.1.2.2, 7.2.2.1]
* BER92_15900: F0F1 ATP synthase subunit gamma [K02115]
* BER92_15910: F0F1 ATP synthase subunit delta [K02113]
* BER92_15890: F0F1 ATP synthase subunit epsilon [K02114]
* BER92_15925: F0F1 ATP synthase subunit A [K02108]
* BER92_15915: F0F1 ATP synthase subunit B [K02109]
* BER92_15920: ATP F0F1 synthase subunit C [K02110]
* BER92_03390: inorganic pyrophosphatase [K01507; EC 3.6.1.1]
* BER92_15315: RNA degradosome polyphosphate kinase [K00937; EC 2.7.4.1]
* BER92_05010: polyphosphate kinase 2 [K22468; EC 2.7.4.34]

Modules complete in this genome
* NADH:quinone oxidoreductase, prokaryotes (M00144)
* Succinate dehydrogenase, prokaryotes (M00149)
* Cytochrome bc1 complex respiratory unit (M00151)
* Cytochrome c oxidase, prokaryotes (M00155)
* Cytochrome o ubiquinol oxidase (M00417)
* F-type ATPase, prokaryotes and chloroplasts (M00157)
